Organism: Methylogaea oryzae E10, genome GCF_019669985.1 (Gammaproteobacteria); 7 of 9 orthologous groups of one pathway present.

- UbiC, Chorismate lyase (COG3161; EC 4.1.3.40): K5607_RS15455 (WP_246598888.1, 190 aa)
  chorismate = 4-hydroxybenzoate + pyruvate
- UbiA, 4-hydroxybenzoate polyprenyltransferase (COG0382; EC 2.5.1.39): K5607_RS15450 (WP_054775024.1, 290 aa)
  an all-trans-polyprenyl diphosphate + 4-hydroxybenzoate = a 4-hydroxy-3-(all-trans-polyprenyl)benzoate + diphosphate
- UbiD, 3-polyprenyl-4-hydroxybenzoate decarboxylase catalytic subunit (COG0043; EC 4.1.1.98): K5607_RS16890 (WP_221047706.1, 488 aa)
  a 4-hydroxy-3-(all-trans-polyprenyl)benzoate + H(+) = a 2-(all-trans-polyprenyl)phenol + CO2
- UbiX, 3-polyprenyl-4-hydroxybenzoate decarboxylase partner subunit (COG0163; EC 2.5.1.129): K5607_RS12045 (WP_054774975.1, 196 aa)
  dimethylallyl phosphate + FMNH2 = prenylated FMNH2 + phosphate
- UbiH, 2-polyprenyl-6-methoxyphenol hydroxylase (COG0654; EC 1.14.13.240): K5607_RS05495 (WP_221048441.1, 405 aa), K5607_RS16610 (WP_221047675.1, 405 aa)
  a 2-(all-trans-polyprenyl)phenol + NADPH + O2 + H(+) = a 3-(all-trans-polyprenyl)benzene-1,2-diol + NADP(+) + H2O
- AarF, Probable protein kinase of UbiI (COG0661): K5607_RS09815 (WP_221046907.1, 598 aa), K5607_RS15515 (WP_221047550.1, 541 aa)
- UbiG, 2-polyprenyl-6-hydroxyphenol methylase (COG2227; EC 2.1.1.222): K5607_RS00125 (WP_054774116.1, 196 aa), K5607_RS02705 (WP_162232244.1, 234 aa), K5607_RS02710 (WP_162232243.1, 257 aa), K5607_RS02755 (WP_221048120.1, 307 aa), K5607_RS02820 (WP_156302703.1, 255 aa), K5607_RS04220 (WP_221048301.1, 233 aa), K5607_RS06275 (WP_054773369.1, 251 aa), K5607_RS09900 (WP_221046921.1, 303 aa), K5607_RS11195 (WP_221047047.1, 253 aa), K5607_RS13820 (WP_221047361.1, 229 aa), K5607_RS15290 (WP_246598886.1, 166 aa)
  a 3-(all-trans-polyprenyl)benzene-1,2-diol + S-adenosyl-L-methionine = a 2-methoxy-6-(all-trans-polyprenyl)phenol + S-adenosyl-L-homocysteine + H(+)
Not found in this genome: COQ7 (COG2941), COQ4 (COG5031)

Pathway or system: Ubiquinone biosynthesis.
